Valine, leucine, and isoleucine metabolism in Pseudoruegeria aquimaris CECT 7680
Subsystem of EMBL GEMs Pseudoruegeria aquimaris CECT 7680, a genome-scale metabolic model of Pseudoruegeria aquimaris CECT 7680. It holds 21 reactions and 22 genes.
The model file names no subsystems; reactions are grouped by the subsystem or pathway that their identifiers have in BiGG, VMH, KEGG or MetaCyc, so a group may be only a fragment of its pathway.

reaction | equation | compartment | EC | gene rule | PMID
3-hydroxyisobutyryl-CoA hydrolase | H2O + (S)-3-Hydroxyisobutyryl-CoA → CoA + H+ + 3-Hydroxy-2-methylpropanoate | cytosol | 3.1.2.4 | WP_085869312.1 | -
3-hydroxyisobutyrate dehydrogenase | NAD+ + 3-Hydroxy-2-methylpropanoate → H+ + NADH + (S)-Methylmalonate semialdehyde | cytosol | 1.1.1.35 | WP_085866725.1 | -
Acetolactate synthase | H+ + 2 Pyruvate → (S)-2-Acetolactate + CO2 | cytosol | 2.2.1.6 | WP_085869108.1 or (WP_085866834.1 and WP_085866835.1) | -
Ketol-acid reductoisomerase (2,3-dihydroxy-3-methylbutanoate) | (R)-2,3-Dihydroxy-3-methylbutanoate + NADP+ ⇌ (S)-2-Acetolactate + H+ + NADPH | cytosol | 1.1.1.86 | WP_085868225.1 | -
Acyl CoA dehydrogenase  isobutyryl CoA | O2 + 2 Isobutyryl-CoA → 2 H2O + 2 2-Methylprop-2-enoyl-CoA | cytosol | 1.3.99.2 | WP_085866723.1 | -
Dihydroxy-acid dehydratase (2,3-dihydroxy-3-methylbutanoate) | (R)-2,3-Dihydroxy-3-methylbutanoate → 3-Methyl-2-oxobutanoate + H2O | cytosol | 4.2.1.9 | WP_085868255.1 or WP_085868327.1 or WP_085869351.1 | -
2-isopropylmalate synthase | 3-Methyl-2-oxobutanoate + Acetyl-CoA + H2O → 3-Carboxy-3-hydroxy-4-methylpentanoate + CoA + H+ | cytosol | 2.3.3.13 | WP_085866693.1 or WP_085866992.1 | -
2-isopropylmalate hydratase | 2-Isopropylmaleate + H2O ⇌ 3-Carboxy-3-hydroxy-4-methylpentanoate | cytosol | 4.2.1.33 | WP_085868310.1 or (WP_085868310.1 and WP_085868311.1) | -
Valine dehydrogenase | H2O + NAD+ + L-Valine ⇌ 3-Methyl-2-oxobutanoate + H+ + NADH + Ammonium | cytosol | 1.4.1.23, 1.4.1.9 | WP_085868512.1 | -
Valine transaminase | 2-Oxoglutarate + L-Valine ⇌ 3-Methyl-2-oxobutanoate + L-Glutamate | cytosol | 2.6.1.6 | WP_085868898.1 or WP_085869732.1 | -
Isoleucine transaminase | 2-Oxoglutarate + L-Isoleucine ⇌ (S)-3-Methyl-2-oxopentanoate + L-Glutamate | cytosol | 2.6.1.42 | WP_085868898.1 or WP_085869732.1 | -
Leucine transaminase | 2-Oxoglutarate + L-Leucine ⇌ 4-Methyl-2-oxopentanoate + L-Glutamate | cytosol | 2.6.1.67 | WP_085869732.1 | -
Leucine transaminase (irreversible) | 4-Methyl-2-oxopentanoate + L-Glutamate → 2-Oxoglutarate + L-Leucine | cytosol | 2.6.1.67 | WP_085868898.1 or WP_085869470.1 or WP_085869732.1 | -
L leucine dehydrogenase | H2O + L-Leucine + NAD+ ⇌ 4-Methyl-2-oxopentanoate + H+ + NADH + Ammonium | cytosol | 1.4.1.9 | WP_085868512.1 | -
3-isopropylmalate dehydrogenase | 3-Carboxy-2-hydroxy-4-methylpentanoate + NAD+ → 3-Carboxy-4-methyl-2-oxopentanoate + H+ + NADH | cytosol | 1.1.1.85 | WP_085868070.1 or WP_085868315.1 | -
2-Oxo-4-methyl-3-carboxypentanoate decarboxylation | 3-Carboxy-4-methyl-2-oxopentanoate + H+ → 4-Methyl-2-oxopentanoate + CO2 | cytosol | 1.1.1.85 | WP_085868070.1 (can also be spontaneous) | -
3-isopropylmalate dehydratase | 3-Carboxy-2-hydroxy-4-methylpentanoate ⇌ 2-Isopropylmaleate + H2O | cytosol | 4.2.1.33 | WP_085868310.1 or (WP_085868310.1 and WP_085868311.1) | -
L-threonine deaminase | L-Threonine → 2-Oxobutanoate + Ammonium | cytosol | 4.3.1.19 | WP_085867603.1 or WP_085869093.1 | -
2-aceto-2-hydroxybutanoate synthase | 2-Oxobutanoate + H+ + Pyruvate → (S)-2-Aceto-2-hydroxybutanoate + CO2 | cytosol | 2.2.1.6 | WP_085866834.1 and WP_085866835.1 | -
Ketol-acid reductoisomerase (2-Acetolactate) | (S)-2-Aceto-2-hydroxybutanoate + H+ + NADPH ⇌ (R)-2,3-Dihydroxy-3-methylpentanoate + NADP+ | cytosol | 1.1.1.86 | WP_085868225.1 | -
Dihydroxy-acid dehydratase (2,3-dihydroxy-3-methylpentanoate) | (R)-2,3-Dihydroxy-3-methylpentanoate → (S)-3-Methyl-2-oxopentanoate + H2O | cytosol | 4.2.1.9 | WP_085868255.1 or WP_085868327.1 or WP_085869351.1 | -

Genes: WP_085869312.1, WP_085866834.1, WP_085866835.1, WP_085869108.1, WP_085866723.1, WP_085868255.1, WP_085868327.1, WP_085869351.1, WP_085866725.1, WP_085868898.1, WP_085869732.1, WP_085868070.1, WP_085868315.1, WP_085868310.1, WP_085868311.1, WP_085866693.1, WP_085866992.1, WP_085868225.1, WP_085869470.1, WP_085868512.1, WP_085867603.1, WP_085869093.1